Organism: Streptomyces albireticuli. Proteins placed by automatic annotation (unreviewed entries).

Sub-pathway: (S)-malate from isocitrate
Step 2 of 2: malate synthase (EC 2.3.3.9). Genes: aceB (CK936_30785, A0A2A2D162)
  glyoxylate + acetyl-CoA + H2O = (S)-malate + CoA + H(+) [RHEA:18181]

Pathway: glyoxylate cycle (carbohydrate metabolism) in Streptomyces albireticuli.
